A KEGG organism pathway
Organism: Lepeophtheirus salmonis (salmon louse) (Eukaryotes > Animals > other Arthropods > Crustaceans)
Projected from a reference pathway through KEGG orthologs, so not all of it need apply to this organism.

Reactions:
- Ammonia => L-Glutamine. ATP + L-Glutamate + Ammonia <=> ADP + Orthophosphate + L-Glutamine (R00253, EC 6.3.1.2). Catalysed by glutamine synthetase: Gs2 (121125863).
- L-Glutamine => Carbamoyl phosphate. 2 ATP + L-Glutamine + HCO3- + H2O <=> 2 ADP + Orthophosphate + L-Glutamate + Carbamoyl phosphate (R00575, EC 6.3.5.5). Catalysed by carbamoyl-phosphate synthase / aspartate carbamoyltransferase / dihydroorotase: r (121121486).
- N-Acetylornithine => L-Ornithine. N-Acetylornithine + H2O <=> Acetate + L-Ornithine (R00669, EC 3.5.1.14). Catalysed by aminoacylase: 121117383.
- L-Arginine => L-Ornithine + Urea. L-Arginine + H2O <=> L-Ornithine + Urea (R00551, EC 3.5.3.1). Catalysed by arginase: 121129224.
- L-Glutamate <=> Ammonia. L-Glutamate + NAD+ + H2O <=> 2-Oxoglutarate + Ammonia + NADH + H+ (R00243, EC 1.4.1.3). Catalysed by glutamate dehydrogenase (NAD(P)+): Gdh (121120879).
- L-Glutamate <=> Ammonia. L-Glutamate + NADP+ + H2O <=> 2-Oxoglutarate + Ammonia + NADPH + H+ (R00248, EC 1.4.1.3). Catalysed by glutamate dehydrogenase (NAD(P)+): Gdh.
- L-Glutamine => Ammonia. L-Glutamine + H2O <=> L-Glutamate + Ammonia (R00256, EC 3.5.1.2, 6.3.5.5). Catalysed by glutaminase: 121116435, 121117333, 121117446, 121126800; carbamoyl-phosphate synthase / aspartate carbamoyltransferase / dihydroorotase: r.
- 2-Oxoglutarate => L-Glutamate. L-Alanine + 2-Oxoglutarate <=> Pyruvate + L-Glutamate (R00258, EC 2.6.1.2). Catalysed by alanine transaminase: 121132313.
- 2-Oxoglutarate => L-Glutamate. L-Aspartate + 2-Oxoglutarate <=> Oxaloacetate + L-Glutamate (R00355, EC 2.6.1.1). Catalysed by aspartate aminotransferase, cytoplasmic: 121115312, 121118141; aspartate aminotransferase, mitochondrial: 121117424.

Name of this pathway: Arginine biosynthesis - Lepeophtheirus salmonis (salmon louse)
KEGG pathway lsm00220
Class: Metabolism > Amino acid metabolism
